Pathway: Vitamin B6 metabolism - Shinella zoogloeoides
KEGG pathway szo00750
Organism: Shinella zoogloeoides (Prokaryotes > Bacteria > Alphaproteobacteria > Shinella)
The steps and any description are KEGG's general ones. This genome's genes are matched to them by orthology.
Class: Metabolism > Metabolism of cofactors and vitamins

Pyridoxal phosphate biosynthesis, erythrose-4P => pyridoxal-P (module M00124, partly present):
1. D-Erythrose 4-phosphate <=> 4-Phospho-D-erythronate. Reaction R01825. No gene is listed for this step.
2. 4-Phospho-D-erythronate <=> 2-Oxo-3-hydroxy-4-phosphobutanoate. Reaction R04210. No gene is listed for this step.
3. 2-Oxo-3-hydroxy-4-phosphobutanoate <=> O-Phospho-4-hydroxy-L-threonine. O-Phospho-4-hydroxy-L-threonine + 2-Oxoglutarate <=> 2-Oxo-3-hydroxy-4-phosphobutanoate + L-Glutamate (R05085, EC 2.6.1.52). Catalysed by phosphoserine aminotransferase: K8M09_13400.
4. O-Phospho-4-hydroxy-L-threonine => 2-Amino-3-oxo-4-phosphonooxybutyrate. O-Phospho-4-hydroxy-L-threonine + NAD+ <=> 2-Amino-3-oxo-4-phosphonooxybutyrate + NADH + H+ (R05681, EC 1.1.1.262). Catalysed by 4-hydroxythreonine-4-phosphate dehydrogenase: pdxA (K8M09_05345).
5. 2-Amino-3-oxo-4-phosphonooxybutyrate => 3-Amino-2-oxopropyl phosphate. 2-Amino-3-oxo-4-phosphonooxybutyrate <=> 3-Amino-2-oxopropyl phosphate + CO2 (R07406, EC 1.1.1.262). Catalysed by 4-hydroxythreonine-4-phosphate dehydrogenase: pdxA.
6. 3-Amino-2-oxopropyl phosphate => Pyridoxine phosphate. 3-Amino-2-oxopropyl phosphate + 1-Deoxy-D-xylulose 5-phosphate <=> Pyridoxine phosphate + Orthophosphate + 2 H2O (R05838, EC 2.6.99.2). Catalysed by pyridoxine 5-phosphate synthase: K8M09_10090.
7. Pyridoxine phosphate => Pyridoxal phosphate. Pyridoxine phosphate + Oxygen <=> Hydrogen peroxide + Pyridoxal phosphate (R00278, EC 1.4.3.5). Catalysed by pyridoxamine 5'-phosphate oxidase: pdxH (K8M09_03720).

Further reactions:
* O-Phospho-4-hydroxy-L-threonine => 4-Hydroxy-L-threonine. O-Phospho-4-hydroxy-L-threonine + H2O <=> 4-Hydroxy-L-threonine + Orthophosphate (R05086, EC 4.2.3.1). Catalysed by threonine synthase: thrC (K8M09_03865).
* Pyridoxal => Pyridoxal phosphate. ATP + Pyridoxal <=> ADP + Pyridoxal phosphate (R00174, EC 2.7.1.35). Catalysed by pyridoxine kinase: pdxY (K8M09_17230).
* Pyridoxine <=> Pyridoxal. Pyridoxine + Oxygen <=> Pyridoxal + Hydrogen peroxide (R01711, EC 1.4.3.5). Catalysed by pyridoxamine 5'-phosphate oxidase: pdxH.
* Pyridoxine => Pyridoxine phosphate. ATP + Pyridoxine <=> ADP + Pyridoxine phosphate (R01909, EC 2.7.1.35). Catalysed by pyridoxine kinase: pdxY.
* Pyridoxamine phosphate => Pyridoxal phosphate. Pyridoxamine phosphate + H2O + Oxygen <=> Pyridoxal phosphate + Ammonia + Hydrogen peroxide (R00277, EC 1.4.3.5). Catalysed by pyridoxamine 5'-phosphate oxidase: pdxH.
* Pyridoxamine <=> Pyridoxal. Pyridoxamine + H2O + Oxygen <=> Pyridoxal + Ammonia + Hydrogen peroxide (R01710, EC 1.4.3.5). Catalysed by pyridoxamine 5'-phosphate oxidase: pdxH.
* Pyridoxamine => Pyridoxamine phosphate. ATP + Pyridoxamine <=> ADP + Pyridoxamine phosphate (R02493, EC 2.7.1.35). Catalysed by pyridoxine kinase: pdxY.
